Biosynthesis of various alkaloids - Burkholderia cepacia DDS 7H-2
KEGG pathway bced00996
Organism: Burkholderia cepacia DDS 7H-2 (Prokaryotes > Bacteria > Betaproteobacteria > Burkholderia)
Genes are placed on KEGG's reference pathway by orthology. The organism may not use every step.
Class: Metabolism > Biosynthesis of other secondary metabolites

Reactions:
- Feruloyl-CoA => 4-Hydroxy-3-methoxyphenyl-beta-hydroxypropanoyl-CoA. Feruloyl-CoA + H2O <=> 4-Hydroxy-3-methoxyphenyl-beta-hydroxypropanoyl-CoA (R05772, EC 4.1.2.61). Catalysed by feruloyl-CoA hydratase/lyase: DM42_5195.
- 4-Hydroxy-3-methoxyphenyl-beta-hydroxypropanoyl-CoA <=> 4-Hydroxy-3-methoxy-benzaldehyde + Acetyl-CoA (R05773, EC 4.1.2.61). Catalysed by feruloyl-CoA hydratase/lyase: DM42_5195.
